Coenzyme A biosynthesis in Rhizobium grahamii

Class: Cofactor biosynthesis. Proteins placed by automatic annotation (unreviewed entries).

Sub-pathway: CoA from (R)-pantothenate
Step 1 of 5: pantothenate kinase (EC 2.7.1.33). Genes: coaA (FZ934_16580, A0A5Q0CCN5)
  (R)-pantothenate + ATP = (R)-4'-phosphopantothenate + ADP + H(+) [RHEA:16373]
Step 3 of 5: phosphopantothenoylcysteine decarboxylase (EC 4.1.1.36); phosphopantothenate--cysteine ligase (CTP) (EC 6.3.2.5). Genes: coaBC (FZ934_18225, A0A5Q0CDZ5)
  N-[(R)-4-phosphopantothenoyl]-L-cysteine + H(+) = (R)-4'-phosphopantetheine + CO2 [RHEA:16793]
  (R)-4'-phosphopantothenate + L-cysteine + CTP = N-[(R)-4-phosphopantothenoyl]-L-cysteine + CMP + diphosphate + H(+) [RHEA:19397]
Step 4 of 5: pantetheine-phosphate adenylyltransferase (EC 2.7.7.3). Genes: coaD (FZ934_06770, A0A5Q0C3S2)
  (R)-4'-phosphopantetheine + ATP + H(+) = 3'-dephospho-CoA + diphosphate [RHEA:19801]
Step 5 of 5: dephospho-CoA kinase (EC 2.7.1.24). Genes: coaE (FZ934_16395, A0A5Q0C7A6)
  3'-dephospho-CoA + ATP = ADP + CoA + H(+) [RHEA:18245]
